Isopentenyl diphosphate biosynthesis via DXP pathway in Marchantia polymorpha subsp. ruderalis

Class: Isoprenoid biosynthesis. Proteins placed by automatic annotation (unreviewed entries).

Sub-pathway: isopentenyl diphosphate from 1-deoxy-D-xylulose 5-phosphate
Step 1 of 6: 1-deoxy-D-xylulose-5-phosphate reductoisomerase (EC 1.1.1.267). Genes: AXG93_1847s1120 (A0A176VH38), AXG93_2317s1010 (A0A176WN44)
  2-C-methyl-D-erythritol 4-phosphate + NADP(+) = 1-deoxy-D-xylulose 5-phosphate + NADPH + H(+) [RHEA:13717]
Step 4 of 6: 2-C-methyl-D-erythritol 2,4-cyclodiphosphate synthase (EC 4.6.1.12). Genes: AXG93_4019s1140 (A0A176WMG4)
  4-CDP-2-C-methyl-D-erythritol 2-phosphate = 2-C-methyl-D-erythritol 2,4-cyclic diphosphate + CMP [RHEA:23864]
